# Ascorbate and aldarate metabolism - Streptococcus toyakuensis
KEGG pathway stoy00053
Organism: Streptococcus toyakuensis (Prokaryotes > Bacteria > Bacilli > Streptococcus)
Derived from the reference map by orthology, which does not show that the pathway is active here.
Class: Metabolism > Carbohydrate metabolism

Reactions
  Ascorbate => L-Ascorbate 6-phosphate. Protein N(pi)-phospho-L-histidine + Ascorbate <=> Protein histidine + L-Ascorbate 6-phosphate (R07671, EC 2.7.1.194). Catalysed by ascorbate PTS system EIIB component: STYK_01190; ascorbate PTS system EIIC component: ulaA (STYK_01200).
